Proline biosynthesis in Runella slithyformis DSM 19594

Genome GCF_000218895.1 (Bacteroidota); 4 of 4 orthologous groups present.

- ProB, Glutamate 5-kinase (COG0263; EC 2.7.2.11): RUNSL_RS13010 (WP_013928356.1, 343 aa)
- ProA, Gamma-glutamyl phosphate reductase (COG0014; EC 1.2.1.41): RUNSL_RS04540 (WP_013926670.1, 417 aa)
- ProC, Pyrroline-5-carboxylate reductase (COG0345; EC 1.5.1.2): RUNSL_RS04585 (WP_013926679.1, 267 aa)
- OCDMu, Ornithine cyclodeaminase (COG2423; EC 4.3.1.12): RUNSL_RS18635 (WP_013929469.1, 326 aa)
